Mycoplasmoides pneumoniae S34-tet-R

Carbohydrate-active enzymes of this genome, by CAZy family (locus or protein name [GenBank protein]).
Taxonomy ID: 2104
Lineage: cellular organisms; Bacteria; Bacillati; Mycoplasmatota; Mycoplasmoidales; Mycoplasmoidaceae; Mycoplasmoides
GlycosylTransferases (GT) in 3 proteins

GT2
  B7W90_00155 [ARJ01697.1]
  B7W90_02830 [ARJ02136.1]
  B7W90_00415 [ARJ01745.1]